Propanoate metabolism in Methanosaeta thermophila (strain DSM 6194 / PT)
Subsystem of Path2Models BMID000000140760, a genome-scale metabolic model of Methanosaeta thermophila (strain DSM 6194 / PT). It holds 5 reactions and 8 genes.
The model assigns no subsystems; reactions are grouped by the KEGG pathway of their KEGG reaction, so a group may be only a fragment of its pathway. Arrows are two-way because the pipeline did not curate directions.

1. Acetyl-CoA:acetyl-CoA C-acetyltransferase, EC 2.3.1.16, 2.3.1.9
   CoA + acetoacetyl-CoA(4-) ⇌ 2 acetyl-CoA(4-)  (intracellular)
   Genes: MTHE_RS07260 [Mthe_1391]

2. Propionyladenylate:CoA propionyltransferase, EC 6.2.1.1, 6.2.1.17
   H(+) + AMP + propionyl-CoA(4-) ⇌ CoA + propanoyl-AMP(1-)  (intracellular)
   Genes: MTHE_RS00810 [Mthe_0155] or acs [Mthe_1194] or acs [Mthe_1195]

3. ATP:propanoate adenylyltransferase, EC 2.8.3.1, 6.2.1.1, 6.2.1.17
   H(+) + ATP + propionate ⇌ diphosphate(3-) + propanoyl-AMP(1-)  (intracellular)
   Genes: MTHE_RS00810 [Mthe_0155] or acs [Mthe_1194] or acs [Mthe_1195]

4. 2-oxobutanoate:ferredoxin 2-oxidoreductase (CoA-propanoylating), EC 1.2.7.1, 1.2.7.2
   2 H(+) + CO(2) + 2 reduced ferredoxin + propionyl-CoA(4-) ⇌ CoA + 2-oxobutanoate + 2 oxidized ferredoxin  (intracellular)
   Genes: MTHE_RS08615 [Mthe_1645] or porA [Mthe_1646] or MTHE_RS08625 [Mthe_1647] or MTHE_RS08630 [Mthe_1648]

5. Propane-1,3-diol:NAD+ 1-oxidoreductase, EC 1.1.1.1, 1.1.1.202
   H(+) + NADH(2-) + propanal ⇌ propan-1-ol + NAD(+)  (intracellular)
   Genes: MetaCyc_GHKI_798_MONOMER

Genes: MTHE_RS07260, MTHE_RS00810, acs, MTHE_RS08615, porA, MTHE_RS08625, MTHE_RS08630, MetaCyc_GHKI_798_MONOMER